Pathway: Porphyrin metabolism - Pandoraea vervacti
KEGG pathway pve00860
Organism: Pandoraea vervacti (Prokaryotes > Bacteria > Betaproteobacteria > Pandoraea)
Projected from a reference pathway through KEGG orthologs, so not all of it need apply to this organism.
Class: Metabolism > Metabolism of cofactors and vitamins

Porphyrins are a group of chemical compounds with the backbone ring structure consisting of four linked pyrrole units. Metal complexes of porphyrins, as well as those of corrinoids with the one-carbon shorter ring structure, play important biological roles. They include iron-containing heme, magnesium-containing chlorophyll, nickel-containing coenzyme F430 and cobalt-containing cobamide (such as vitamin B12 coenzyme) as shown in this map.

Cobalamin biosynthesis, aerobic, uroporphyrinogen III => precorrin 2 => cobyrinate a,c-diamide (module M00925, complete in this genome)
Step 1: Uroporphyrinogen III => Precorrin 2. 2 S-Adenosyl-L-methionine + Uroporphyrinogen III <=> 2 S-Adenosyl-L-homocysteine + Precorrin 2 (R03194, EC 2.1.1.107). Catalysed by uroporphyrin-III C-methyltransferase: UC34_18430, UC34_25410.
Step 2: Precorrin 2 => Precorrin 3A. S-Adenosyl-L-methionine + Precorrin 2 <=> S-Adenosyl-L-homocysteine + Precorrin 3A + H+ (R03948, EC 2.1.1.130). Catalysed by precorrin-2/cobalt-factor-2 C20-methyltransferase: UC34_18580.
Step 3: Precorrin 3A => Precorrin 3B. Precorrin 3A + Oxygen + NADH + H+ <=> Precorrin 3B + NAD+ + H2O (R05217, EC 1.14.13.83). Catalysed by precorrin-3B synthase: UC34_18570.
Step 4: Precorrin 3B => Precorrin 4. S-Adenosyl-L-methionine + Precorrin 3B <=> S-Adenosyl-L-homocysteine + Precorrin 4 (R05180, EC 2.1.1.131). Catalysed by cobalt-precorrin 5A hydrolase / cobalt-factor III methyltransferase / precorrin-3B C17-methyltransferase: UC34_18585.
Step 5: Precorrin 4 => Precorrin 5. S-Adenosyl-L-methionine + Precorrin 4 <=> S-Adenosyl-L-homocysteine + Precorrin 5 (R05181, EC 2.1.1.133). Catalysed by precorrin-4/cobalt-precorrin-4 C11-methyltransferase: UC34_18555.
Step 6: Precorrin 5 => Precorrin 6X. Precorrin 6X + Acetate + S-Adenosyl-L-homocysteine <=> Precorrin 5 + S-Adenosyl-L-methionine + H2O (R05219, EC 2.1.1.152). Catalysed by precorrin-6A synthase: UC34_18550.
Step 7: Precorrin 6X => Precorrin 6Y. Precorrin 6Y + NADP+ <=> Precorrin 6X + NADPH + H+ (R05150, EC 1.3.1.54). Catalysed by precorrin-6A/cobalt-precorrin-6A reductase: UC34_18560.
Step 8: Precorrin 6Y => Precorrin 8X. 2 S-Adenosyl-L-methionine + Precorrin 6Y <=> 2 S-Adenosyl-L-homocysteine + Precorrin 8X + CO2 (R05149, EC 2.1.1.132). Catalysed by precorrin-6B C5,15-methyltransferase / cobalt-precorrin-6B C5,C15-methyltransferase: UC34_18565.
Step 9: Precorrin 8X <=> Hydrogenobyrinate (R05177, EC 5.4.99.61). Catalysed by precorrin-8X/cobalt-precorrin-8 methylmutase: UC34_18575.
Step 10: Hydrogenobyrinate => Hydrogenobyrinate a,c diamide. Hydrogenobyrinate + 2 L-Glutamine + 2 ATP + 2 H2O <=> Hydrogenobyrinate a,c diamide + 2 Orthophosphate + 2 L-Glutamate + 2 ADP (R05224, EC 6.3.5.9). Catalysed by cobyrinic acid a,c-diamide synthase: UC34_18625.
Step 11: Hydrogenobyrinate a,c diamide => Cob(II)yrinate a,c diamide. Hydrogenobyrinate a,c diamide + Cobalt ion + ATP + H2O <=> Cob(II)yrinate a,c diamide + Orthophosphate + ADP + H+ (R05227, EC 6.6.1.2). Catalysed by cobaltochelatase CobN: UC34_18605; cobaltochelatase CobS: UC34_04005; cobaltochelatase CobT: UC34_04010.

Cobalamin biosynthesis, cobyrinate a,c-diamide => cobalamin (module M00122, complete in this genome)
Step 1: Cob(II)yrinate a,c diamide => Adenosyl cobyrinate a,c diamide. 2 ATP + 2 Cob(II)yrinate a,c diamide + [Reduced NADPH---hemoprotein reductase] <=> 2 Triphosphate + 2 Adenosyl cobyrinate a,c diamide + [Oxidized NADPH---hemoprotein reductase] (R12184, EC 2.5.1.17). Catalysed by cob(I)alamin adenosyltransferase: UC34_19785; cob(I)alamin adenosyltransferase: UC34_18620.
Step 2: Adenosyl cobyrinate a,c diamide => Adenosyl cobyrinate hexaamide. Adenosyl cobyrinate a,c diamide + 4 L-Glutamine + 4 ATP + 4 H2O <=> Adenosyl cobyrinate hexaamide + 4 L-Glutamate + 4 Orthophosphate + 4 ADP (R05225, EC 6.3.5.10). Catalysed by adenosylcobyric acid synthase: UC34_06505.
Step 3: Adenosyl cobyrinate hexaamide => Adenosyl cobinamide. ATP + Adenosyl cobyrinate hexaamide + (R)-1-Aminopropan-2-ol <=> ADP + Orthophosphate + Adenosyl cobinamide (R07302, EC 6.3.1.10). Catalysed by cobalamin biosynthesis protein CobC: UC34_06490; adenosylcobinamide-phosphate synthase: UC34_06495, UC34_08520.
Step 4: Adenosyl cobinamide => Adenosyl cobinamide phosphate. Adenosyl cobinamide + ATP <=> Adenosyl cobinamide phosphate + ADP (R05221, EC 2.7.1.156). Catalysed by adenosylcobinamide kinase / adenosylcobinamide-phosphate guanylyltransferase: UC34_06500. Alternatively: Adenosyl cobinamide + GTP <=> Adenosyl cobinamide phosphate + GDP (R06558, EC 2.7.1.156). Catalysed by adenosylcobinamide kinase / adenosylcobinamide-phosphate guanylyltransferase: UC34_06500.
  Alternative to steps 3-4: Adenosyl cobyrinate hexaamide => Adenosyl cobinamide phosphate. Adenosyl cobyrinate hexaamide + D-1-Aminopropan-2-ol O-phosphate + ATP <=> Adenosyl cobinamide phosphate + ADP + Orthophosphate (R06529, EC 6.3.1.10). Catalysed by cobalamin biosynthesis protein CobC: UC34_06490; adenosylcobinamide-phosphate synthase: UC34_06495, UC34_08520.
Step 5: Adenosyl cobinamide phosphate => Adenosine-GDP-cobinamide. Adenosyl cobinamide phosphate + GTP <=> Adenosine-GDP-cobinamide + Diphosphate (R05222, EC 2.7.7.62). Catalysed by adenosylcobinamide kinase / adenosylcobinamide-phosphate guanylyltransferase: UC34_06500.
Step 6: New starting compound: Dimethylbenzimidazole => N1-(5-Phospho-alpha-D-ribosyl)-5,6-dimethylbenzimidazole. Nicotinate D-ribonucleotide + Dimethylbenzimidazole <=> Nicotinate + N1-(5-Phospho-alpha-D-ribosyl)-5,6-dimethylbenzimidazole + H+ (R04148, EC 2.4.2.21). Catalysed by nicotinate-nucleotide--dimethylbenzimidazole phosphoribosyltransferase: UC34_06460.
Step 7: N1-(5-Phospho-alpha-D-ribosyl)-5,6-dimethylbenzimidazole => alpha-Ribazole. N1-(5-Phospho-alpha-D-ribosyl)-5,6-dimethylbenzimidazole + H2O <=> alpha-Ribazole + Orthophosphate (R04594, EC 3.1.3.73). Catalysed by alpha-ribazole phosphatase: UC34_06470.
Step 8: Adenosine-GDP-cobinamide + alpha-Ribazole => Cobamide coenzyme. Cobamide coenzyme + GMP <=> Adenosine-GDP-cobinamide + alpha-Ribazole (R05223, EC 2.7.8.26). Catalysed by adenosylcobinamide-GDP ribazoletransferase: UC34_06465.

Cobalamin biosynthesis, anaerobic, uroporphyrinogen III => sirohydrochlorin => cobyrinate a,c-diamide (module M00924, partly present)
Step 1: Uroporphyrinogen III => Precorrin 2. Reaction R03194 (UC34_18430, UC34_25410), as in step 1 of module M00925.
Step 2: Precorrin 2 => Sirohydrochlorin. Reaction R03947. No gene is listed for this step.
Step 3: Sirohydrochlorin => Cobalt-sirohydrochlorin. Sirohydrochlorin + Cobalt ion <=> Cobalt-sirohydrochlorin + 2 H+ (R05807, EC 4.99.1.3). Catalysed by sirohydrochlorin cobaltochelatase: UC34_06190.
Step 4: Cobalt-sirohydrochlorin => Cobalt-factor III. Cobalt-sirohydrochlorin + S-Adenosyl-L-methionine <=> Cobalt-factor III + S-Adenosyl-L-homocysteine (R05808, EC 2.1.1.151). Catalysed by precorrin-2/cobalt-factor-2 C20-methyltransferase: UC34_18580.
Step 5: Cobalt-factor III => Cobalt-precorrin 4. S-Adenosyl-L-methionine + Cobalt-factor III + Reduced acceptor <=> S-Adenosyl-L-homocysteine + Cobalt-precorrin 4 + Acceptor (R11580, EC 2.1.1.272). Catalysed by cobalt-precorrin 5A hydrolase / cobalt-factor III methyltransferase / precorrin-3B C17-methyltransferase: UC34_18585.
Step 6: Cobalt-precorrin 4 => Cobalt-precorrin 5A. Cobalt-precorrin 4 + S-Adenosyl-L-methionine <=> Cobalt-precorrin 5A + S-Adenosyl-L-homocysteine (R05810, EC 2.1.1.271). Catalysed by precorrin-4/cobalt-precorrin-4 C11-methyltransferase: UC34_18555.
Step 7: Cobalt-precorrin 5A => Cobalt-precorrin 5B. Cobalt-precorrin 5A + H2O <=> Cobalt-precorrin 5B + Acetaldehyde (R07772, EC 3.7.1.12). Catalysed by cobalt-precorrin 5A hydrolase / cobalt-factor III methyltransferase / precorrin-3B C17-methyltransferase: UC34_18585.
Step 8: Cobalt-precorrin 5B => Cobalt-precorrin 6. Reaction R07773. No gene is listed for this step.
Step 9: Cobalt-precorrin 6 => Cobalt-dihydro-precorrin 6. Cobalt-precorrin 6 + NADH + H+ <=> Cobalt-dihydro-precorrin 6 + NAD+ (R05812, EC 1.3.1.106). Catalysed by precorrin-6A/cobalt-precorrin-6A reductase: UC34_18560.
Step 10: Cobalt-dihydro-precorrin 6 => Cobalt-precorrin 7. Cobalt-dihydro-precorrin 6 + S-Adenosyl-L-methionine <=> Cobalt-precorrin 7 + S-Adenosyl-L-homocysteine + CO2 (R07774, EC 2.1.1.196). Catalysed by precorrin-6B C5,15-methyltransferase / cobalt-precorrin-6B C5,C15-methyltransferase: UC34_18565.
Step 11: Cobalt-precorrin 7 => Cobalt-precorrin 8. Cobalt-precorrin 7 + S-Adenosyl-L-methionine <=> Cobalt-precorrin 8 + S-Adenosyl-L-homocysteine (R07775, EC 2.1.1.289). Catalysed by precorrin-6B C5,15-methyltransferase / cobalt-precorrin-6B C5,C15-methyltransferase: UC34_18565.
Step 12: Cobalt-precorrin 8 <=> Cobyrinate (R05814, EC 5.4.99.60). Catalysed by precorrin-8X/cobalt-precorrin-8 methylmutase: UC34_18575.
Step 13: Cobyrinate => Cob(II)yrinate a,c diamide. Cobyrinate + 2 L-Glutamine + 2 ATP + 2 H2O <=> Cob(II)yrinate a,c diamide + 2 L-Glutamate + 2 ADP + 2 Orthophosphate (R05815, EC 6.3.5.11). Catalysed by cobyrinic acid a,c-diamide synthase: UC34_18625.

Heme biosynthesis, plants and bacteria, glutamate => heme (module M00121, partly present)
Step 1: L-Glutamate => L-Glutamyl-tRNA(Glu). tRNA(Glu) + L-Glutamate + ATP <=> L-Glutamyl-tRNA(Glu) + Diphosphate + AMP (R05578, EC 6.1.1.17). Catalysed by glutamyl-tRNA synthetase: UC34_09525.
Step 2: L-Glutamyl-tRNA(Glu) => (S)-4-Amino-5-oxopentanoate. L-Glutamyl-tRNA(Glu) + NADPH + H+ <=> (S)-4-Amino-5-oxopentanoate + tRNA(Glu) + NADP+ (R04109, EC 1.2.1.70). Catalysed by glutamyl-tRNA reductase: UC34_22090.
Step 3: (S)-4-Amino-5-oxopentanoate => 5-Aminolevulinate. 5-Aminolevulinate <=> (S)-4-Amino-5-oxopentanoate (R02272, EC 5.4.3.8). Catalysed by glutamate-1-semialdehyde 2,1-aminomutase: UC34_05830.
Step 4: 5-Aminolevulinate => Porphobilinogen. 2 5-Aminolevulinate <=> Porphobilinogen + 2 H2O (R00036, EC 4.2.1.24). Catalysed by porphobilinogen synthase: UC34_22825.
Step 5: Porphobilinogen => Hydroxymethylbilane. 4 Porphobilinogen + H2O <=> Hydroxymethylbilane + 4 Ammonia (R00084, EC 2.5.1.61). Catalysed by hydroxymethylbilane synthase: UC34_06605.
Step 6: Hydroxymethylbilane => Uroporphyrinogen III. Reaction R03165. No gene is listed for this step.
Step 7: Uroporphyrinogen III => Coproporphyrinogen III. Uroporphyrinogen III <=> Coproporphyrinogen III + 4 CO2 (R03197, EC 4.1.1.37). Catalysed by uroporphyrinogen decarboxylase: UC34_23720.
Step 8: Coproporphyrinogen III => Protoporphyrinogen IX. Coproporphyrinogen III + Oxygen <=> Protoporphyrinogen IX + 2 CO2 + 2 H2O (R03220, EC 1.3.3.3). Catalysed by coproporphyrinogen III oxidase: UC34_18805. Alternatively: Coproporphyrinogen III + 2 S-Adenosyl-L-methionine <=> Protoporphyrinogen IX + 2 CO2 + 2 L-Methionine + 2 5'-Deoxyadenosine (R06895, EC 1.3.98.3). Catalysed by oxygen-independent coproporphyrinogen III oxidase: UC34_00835.
Step 9: Protoporphyrinogen IX => Protoporphyrin. Protoporphyrinogen IX + 3 Acceptor <=> Protoporphyrin + 3 Reduced acceptor (R12605, EC 1.3.99.-). Catalysed by protoporphyrinogen IX oxidase: UC34_04555, UC34_23025.
Step 10: Protoporphyrin => Heme. Protoporphyrin + Fe2+ <=> Heme + 2 H+ (R00310, EC 4.98.1.1). Catalysed by protoporphyrin/coproporphyrin ferrochelatase: UC34_19715.

Further reactions
  Coproporphyrin III => Fe-coproporphyrin III. Fe-coproporphyrin III + 2 H+ <=> Coproporphyrin III + Fe2+ (R11329, EC 4.99.1.9). Catalysed by protoporphyrin/coproporphyrin ferrochelatase: UC34_19715.
  Cob(I)yrinate a,c diamide => Adenosyl cobyrinate a,c diamide. Cob(I)yrinate a,c diamide + ATP <=> Adenosyl cobyrinate a,c diamide + Triphosphate (R05220, EC 2.5.1.17). Catalysed by cob(I)alamin adenosyltransferase: UC34_19785; cob(I)alamin adenosyltransferase: UC34_18620.
  Uroporphyrinogen I => Coproporphyrinogen I. Uroporphyrinogen I <=> Coproporphyrinogen I + 4 CO2 (R04972, EC 4.1.1.37). Catalysed by uroporphyrinogen decarboxylase: UC34_23720.
  Protoporphyrin => Magnesium protoporphyrin. ATP + Protoporphyrin + Magnesium cation + H2O <=> ADP + Orthophosphate + Magnesium protoporphyrin + 2 H+ (R03877, EC 6.6.1.1). Catalysed by magnesium chelatase subunit I: UC34_18600.
  Fe2+ => Fe3+. Oxygen + 4 Fe2+ + 4 H+ <=> 4 Fe3+ + 2 H2O (R00078, EC 1.16.3.1). Catalysed by bacterioferritin: UC34_04895, UC34_05675.
  Heme => Heme O. Heme + H2O + trans,trans-Farnesyl diphosphate <=> Heme O + Diphosphate (R07411, EC 2.5.1.141). Catalysed by heme o synthase: UC34_02760.
  Heme O => Heme A. Heme O + H2O + 2 Acceptor <=> Heme A + 2 Reduced acceptor (R07412, EC 1.17.99.9). Catalysed by heme a synthase: UC34_02755.
  Cob(I)alamin => Cobamide coenzyme. ATP + Cob(I)alamin <=> Triphosphate + Cobamide coenzyme (R01492, EC 2.5.1.17). Catalysed by cob(I)alamin adenosyltransferase: UC34_19785; cob(I)alamin adenosyltransferase: UC34_18620.
  Cobinamide => Adenosyl cobinamide. ATP + Cobinamide <=> Triphosphate + Adenosyl cobinamide (R07268, EC 2.5.1.17). Catalysed by cob(I)alamin adenosyltransferase: UC34_19785; cob(I)alamin adenosyltransferase: UC34_18620.

Modules complete in this genome
  Cobalamin biosynthesis, cobyrinate a,c-diamide => cobalamin (M00122)
  Cobalamin biosynthesis, aerobic, uroporphyrinogen III => precorrin 2 => cobyrinate a,c-diamide (M00925)
